Purine and Pyrimidine Biosynthesis in Gracilibacillus kekensis CGMCC 1 10681
Subsystem of EMBL GEMs Gracilibacillus kekensis CGMCC 1 10681, a genome-scale metabolic model of Gracilibacillus kekensis CGMCC 1 10681. It holds 24 reactions and 26 genes.
The model file names no subsystems; reactions are grouped by the subsystem or pathway that their identifiers have in BiGG, VMH, KEGG or MetaCyc, so a group may be only a fragment of its pathway.

1. Phosphoribosylaminoimidazole carboxylase (mutase rxn) (AIRC3), EC 5.4.99.18
   5-amino-1-(5-phospho-D-ribosyl)imidazole-4-carboxylate <-> 5-phosphoribosyl-5-carboxyaminoimidazole  (cytosol)
   Genes: WP_073202238.1 or WP_073202581.1

2. Aspartate carbamoyltransferase (ASPCT), EC 2.1.3.2
   L-Aspartate + Carbamoyl phosphate -> N-Carbamoyl-L-aspartate + H+ + Phosphate  (cytosol)
   Genes: WP_073201816.1

3. Dihydroorotase (DHORTS), EC 3.5.2.3
   (S)-Dihydroorotate + H2O <-> N-Carbamoyl-L-aspartate + H+  (cytosol)
   Genes: WP_073201817.1

4. CTP synthase (glutamine) (CTPS2), EC 6.3.4.2
   ATP + L-Glutamine + H2O + UTP -> ADP + CTP + L-Glutamate + 2 H+ + Phosphate  (cytosol)
   Genes: WP_073199588.1 or WP_073202025.1 or WP_073203304.1

5. Dihydoorotic acid dehydrogenase (quinone8) (DHORD2)
   (S)-Dihydroorotate + Ubiquinone-8 -> Orotate + Ubiquinol-8  (cytosol)
   Genes: WP_073203186.1

6. Orotate phosphoribosyltransferase (ORPT), EC 2.4.2.10
   Orotidine 5'-phosphate + Diphosphate <-> Orotate + 5-Phospho-alpha-D-ribose 1-diphosphate  (cytosol)
   Genes: WP_073201823.1

7. Glutamine phosphoribosyldiphosphate amidotransferase (GLUPRT), EC 2.4.2.14
   L-Glutamine + H2O + 5-Phospho-alpha-D-ribose 1-diphosphate -> L-Glutamate + Diphosphate + 5-Phospho-beta-D-ribosylamine  (cytosol)
   Genes: WP_073202588.1

8. Phosphoribosylglycinamide synthase (PRAGSr), EC 6.3.4.13
   ATP + Glycine + 5-Phospho-beta-D-ribosylamine <-> ADP + N1-(5-Phospho-D-ribosyl)glycinamide + H+ + Phosphate  (cytosol)
   Genes: WP_073202592.1

9. Phosphoribosylglycinamide formyltransferase (GARFT), EC 2.1.2.2
   10-Formyltetrahydrofolate + N1-(5-Phospho-D-ribosyl)glycinamide <-> N2-Formyl-N1-(5-phospho-D-ribosyl)glycinamide + H+ + 5,6,7,8-Tetrahydrofolate  (cytosol)
   Genes: WP_073202590.1

10. Phosphoribosylaminoimidazolecarboxamide formyltransferase (AICART), EC 2.1.2.3
   10-Formyltetrahydrofolate + 5-Amino-1-(5-Phospho-D-ribosyl)imidazole-4-carboxamide <-> 5-Formamido-1-(5-phospho-D-ribosyl)imidazole-4-carboxamide + 5,6,7,8-Tetrahydrofolate  (cytosol)
   Genes: WP_073202591.1

11. Dihydroorotic acid (menaquinone-8) (DHORD5)
   (S)-Dihydroorotate + Menaquinone 8 -> Menaquinol 8 + Orotate  (cytosol)
   Genes: WP_073203186.1

12. Dihydoorotic acid dehydrogenase  irreversible (DHORDi), EC 1.3.99.11
   (S)-Dihydroorotate + O2 -> Hydrogen peroxide + Orotate  (cytosol)
   Genes: WP_073201820.1 and WP_073201821.1

13. Orotidine-5'-phosphate decarboxylase (OMPDC), EC 4.1.1.23
   H+ + Orotidine 5'-phosphate -> CO2 + UMP  (cytosol)
   Genes: WP_073201822.1

14. Phosphoribosylaminoimidazole synthase (PRAIS), EC 6.3.3.1
   ATP + 2-(Formamido)-N1-(5-phospho-D-ribosyl)acetamidine -> ADP + 5-amino-1-(5-phospho-D-ribosyl)imidazole + 2 H+ + Phosphate  (cytosol)
   Genes: WP_073202589.1

15. Phosphoribosylaminoimidazole carboxylase (AIRC2), EC 6.3.4.18
   5-amino-1-(5-phospho-D-ribosyl)imidazole + ATP + Bicarbonate -> 5-phosphoribosyl-5-carboxyaminoimidazole + ADP + H+ + Phosphate  (cytosol)
   Genes: WP_073202238.1 or WP_073202582.1

16. Phosphoribosylaminoimidazolesuccinocarboxamide synthase (PRASCSi), EC 6.3.2.6
   5-amino-1-(5-phospho-D-ribosyl)imidazole-4-carboxylate + L-Aspartate + ATP -> (S)-2-[5-Amino-1-(5-phospho-D-ribosyl)imidazole-4-carboxamido]succinate + ADP + H+ + Phosphate  (cytosol)
   Genes: WP_073202584.1

17. Adenylosuccinate lyase (ADSL2r), EC 4.3.2.2
   (S)-2-[5-Amino-1-(5-phospho-D-ribosyl)imidazole-4-carboxamido]succinate <-> 5-Amino-1-(5-Phospho-D-ribosyl)imidazole-4-carboxamide + Fumarate  (cytosol)
   Genes: WP_073202583.1

18. Adenylsuccinate lyase (ADSL1r), EC 4.3.2.2
   N6-(1,2-Dicarboxyethyl)-AMP <-> AMP + Fumarate  (cytosol)
   Genes: WP_073202583.1

19. Adenylosuccinate synthase (ADSS), EC 6.3.4.4
   L-Aspartate + GTP + IMP -> N6-(1,2-Dicarboxyethyl)-AMP + GDP + 2 H+ + Phosphate  (cytosol)
   Genes: WP_073203050.1

20. Guanylate kinase  GMPdATP (GK2), EC 2.7.4.8
   DATP + GMP <-> DADP + GDP  (cytosol)
   Genes: WP_073201829.1

21. GMP reductase (GMPR), EC 1.7.1.7
   GMP + 2 H+ + NADPH -> IMP + NADP+ + Ammonium  (cytosol)
   Genes: WP_073198542.1

22. IMP dehydrogenase (IMPD), EC 1.1.1.205
   H2O + IMP + NAD+ -> H+ + NADH + Xanthosine 5'-phosphate  (cytosol)
   Genes: WP_073203005.1

23. GMP synthase (GMPS), EC 6.3.5.2
   ATP + Ammonium + Xanthosine 5'-phosphate -> AMP + GMP + 2 H+ + Diphosphate  (cytosol)
   Genes: WP_073202403.1

24. GMP synthase (GMPS2), EC 6.3.5.2
   ATP + L-Glutamine + H2O + Xanthosine 5'-phosphate -> AMP + L-Glutamate + GMP + 2 H+ + Diphosphate  (cytosol)
   Genes: WP_073202403.1 or WP_073202741.1

Genes: WP_073202583.1, WP_073203050.1, WP_073202591.1, WP_073202238.1, WP_073202582.1, WP_073202581.1, WP_073201816.1, WP_073199588.1, WP_073202025.1, WP_073203304.1, WP_073203186.1, WP_073201820.1, WP_073201821.1, WP_073201817.1, WP_073202590.1, WP_073201829.1, WP_073202588.1, WP_073198542.1, WP_073202403.1, WP_073202741.1, WP_073203005.1, WP_073201822.1, WP_073201823.1, WP_073202592.1, WP_073202589.1, WP_073202584.1